Betalain biosynthesis in Malassezia globosa (strain ATCC MYA-4612 / CBS 7966)
Subsystem of Path2Models BMID000000141859, a genome-scale metabolic model of Malassezia globosa (strain ATCC MYA-4612 / CBS 7966). It holds 1 reaction and 1 gene.
The model assigns no subsystems; reactions are grouped by the KEGG pathway of their KEGG reaction, so a group may be only a fragment of its pathway. Arrows are two-way because the pipeline did not curate directions.

1. 3,4-Dihydroxy-L-phenylalanine carboxy-lyase (MNXR159_i), EC 4.1.1.25, 4.1.1.28
   H(+) + L-dopa zwitterion ⇌ CO(2) + dopamine  (intracellular)
   Genes: MGL_3372